Thiamine diphosphate biosynthesis in Halothiobacillus neapolitanus c2

Class: Cofactor biosynthesis. Proteins placed by automatic annotation (unreviewed entries).

Sub-pathway: thiamine phosphate from 4-amino-2-methyl-5-diphosphomethylpyrimidine and 4-methyl-5-(2-phosphoethyl)-thiazole
Step 1 of 1: thiamine phosphate synthase (EC 2.5.1.3). Genes: thiE (Hneap_1240, D0L053)
  2-(2-carboxy-4-methylthiazol-5-yl)ethyl phosphate + 4-amino-2-methyl-5-(diphosphooxymethyl)pyrimidine + 2 H(+) = thiamine phosphate + CO2 + diphosphate [RHEA:47848]
  2-[(2R,5Z)-2-carboxy-4-methylthiazol-5(2H)-ylidene]ethyl phosphate + 4-amino-2-methyl-5-(diphosphooxymethyl)pyrimidine + 2 H(+) = thiamine phosphate + CO2 + diphosphate [RHEA:47844]
  4-methyl-5-(2-phosphooxyethyl)-thiazole + 4-amino-2-methyl-5-(diphosphooxymethyl)pyrimidine + H(+) = thiamine phosphate + diphosphate [RHEA:22328]

Sub-pathway: thiamine diphosphate from thiamine phosphate
Step 1 of 1: thiamine-phosphate kinase (EC 2.7.4.16). Genes: thiL (Hneap_0605, D0KYD5)
  thiamine phosphate + ATP = thiamine diphosphate + ADP [RHEA:15913]

Not placed at a step:
Member: phosphomethylpyrimidine synthase (EC 4.1.99.17). Genes: thiC (Hneap_0500, D0KY32)
  5-amino-1-(5-phospho-beta-D-ribosyl)imidazole + S-adenosyl-L-methionine = 4-amino-2-methyl-5-(phosphooxymethyl)pyrimidine + CO + 5'-deoxyadenosine + formate + L-methionine + 3 H(+) [RHEA:24840]
Member: thiazole synthase (EC 2.8.1.10). Genes: thiG (Hneap_1824, D0L1S3)
  [ThiS sulfur-carrier protein]-C-terminal-Gly-aminoethanethioate + 2-iminoacetate + 1-deoxy-D-xylulose 5-phosphate = [ThiS sulfur-carrier protein]-C-terminal Gly-Gly + 2-[(2R,5Z)-2-carboxy-4-methylthiazol-5(2H)-ylidene]ethyl phosphate + 2 H2O + H(+) [RHEA:26297]
Other members. Genes: Hneap_0801 (D0KYX7), Hneap_1513 (D0L0X1)
